Organism: Desulfitobacterium dehalogenans ATCC 51507. Proteins placed by automatic annotation (unreviewed entries).

Sub-pathway: AMP from IMP
Step 1 of 2: adenylosuccinate synthase (EC 6.3.4.4). Genes: purA (Desde_4225, I4AEU8)
  IMP + L-aspartate + GTP = N(6)-(1,2-dicarboxyethyl)-AMP + GDP + phosphate + 2 H(+) [RHEA:15753]
Step 2 of 2: adenylosuccinate lyase (EC 4.3.2.2). Genes: Desde_4226 (I4AEU9)
  N(6)-(1,2-dicarboxyethyl)-AMP = fumarate + AMP [RHEA:16853]
  (2S)-2-[5-amino-1-(5-phospho-beta-D-ribosyl)imidazole-4-carboxamido]succinate = 5-amino-1-(5-phospho-beta-D-ribosyl)imidazole-4-carboxamide + fumarate [RHEA:23920]
Step 2 of 2: adenylosuccinate lyase (EC 4.3.2.2). Genes: Desde_1368 (I4A757)
  (2S)-2-[5-amino-1-(5-phospho-beta-D-ribosyl)imidazole-4-carboxamido]succinate = 5-amino-1-(5-phospho-beta-D-ribosyl)imidazole-4-carboxamide + fumarate [RHEA:23920]
  N(6)-(1,2-dicarboxyethyl)-AMP = fumarate + AMP [RHEA:16853]

Pathway: AMP biosynthesis via de novo pathway (purine metabolism) in Desulfitobacterium dehalogenans ATCC 51507.
